# Fructose and mannose metabolism - Thiohalobacter sp. COW1
KEGG pathway thic00051
Organism: Thiohalobacter sp. COW1 (Prokaryotes > Bacteria > other Gammaproteobacteria > Thiohalobacter)
Projected from a reference pathway through KEGG orthologs, so not all of it need apply to this organism.
Only part of this genome's gene assignments is listed here.
Class: Metabolism > Carbohydrate metabolism

GDP-Man biosynthesis, Fru-6P => GDP-Man (module M01000, complete in this genome):
(1) D-Fructose 6-phosphate <=> D-Mannose 6-phosphate. D-Mannose 6-phosphate <=> D-Fructose 6-phosphate (R00772, EC 5.3.1.8). Catalysed by mannose-1-phosphate guanylyltransferase / mannose-6-phosphate isomerase: xanB (TspCOW1_04700).
(2) D-Mannose 6-phosphate <=> D-Mannose 1-phosphate (R01818, EC 5.4.2.8). Catalysed by phosphomannomutase: manB (TspCOW1_21340); phosphomannomutase / phosphoglucomutase: TspCOW1_27640.
(3) D-Mannose 1-phosphate => GDP-mannose. GTP + D-Mannose 1-phosphate <=> Diphosphate + GDP-mannose (R00885, EC 2.7.7.13). Catalysed by mannose-1-phosphate guanylyltransferase / mannose-6-phosphate isomerase: xanB.

GDP-L-Fuc biosynthesis, GDP-Man => GDP-L-Fuc (module M01016, complete in this genome):
(1) GDP-mannose => GDP-4-dehydro-6-deoxy-D-mannose. GDP-mannose <=> GDP-4-dehydro-6-deoxy-D-mannose + H2O (R00888, EC 4.2.1.47). Catalysed by GDPmannose 4,6-dehydratase: gmd (TspCOW1_20980).
(2) GDP-4-dehydro-6-deoxy-D-mannose => GDP-L-fucose. GDP-L-fucose + NADP+ <=> GDP-4-dehydro-6-deoxy-D-mannose + NADPH + H+ (R05692, EC 1.1.1.271). Catalysed by GDP-L-fucose synthase: fcl (TspCOW1_20970).

Further reactions:
* D-Fructose => D-Fructose 6-phosphate. ATP + D-Fructose <=> ADP + D-Fructose 6-phosphate (R00760, EC 2.7.1.4). Catalysed by fructokinase: scrK (TspCOW1_24850).
* D-Fructose 6-phosphate => D-Fructose 1,6-bisphosphate. ATP + D-Fructose 6-phosphate <=> ADP + D-Fructose 1,6-bisphosphate (R00756, EC 2.7.1.11). Catalysed by ATP-dependent phosphofructokinase / diphosphate-dependent phosphofructokinase: pfp (TspCOW1_19310).
* D-Fructose 1,6-bisphosphate => D-Fructose 6-phosphate. D-Fructose 1,6-bisphosphate + H2O <=> D-Fructose 6-phosphate + Orthophosphate (R00762, EC 3.1.3.11). Catalysed by fructose-1,6-bisphosphatase I: fbp (TspCOW1_18200).
* D-Fructose 6-phosphate <=> D-Fructose 1,6-bisphosphate. Diphosphate + D-Fructose 6-phosphate <=> Orthophosphate + D-Fructose 1,6-bisphosphate (R00764, EC 2.7.1.90). Catalysed by ATP-dependent phosphofructokinase / diphosphate-dependent phosphofructokinase: pfp.
* D-Fructose 1,6-bisphosphate <=> D-Glyceraldehyde 3-phosphate. D-Fructose 1,6-bisphosphate <=> Glycerone phosphate + D-Glyceraldehyde 3-phosphate (R01068, EC 4.1.2.13). Catalysed by fructose-bisphosphate aldolase, class I: TspCOW1_07590; fructose-bisphosphate aldolase, class II: TspCOW1_04050, TspCOW1_28150; fructose-bisphosphate aldolase, class I: TspCOW1_10970.
* D-Glyceraldehyde 3-phosphate <=> Glycerone phosphate (R01015, EC 5.3.1.1). Catalysed by triosephosphate isomerase (TIM): tpiA (TspCOW1_09550).
* D-Fructose => D-Fructose 1-phosphate. ATP + D-Fructose <=> ADP + D-Fructose 1-phosphate (R00866, EC 2.7.1.3). Catalysed by ketohexokinase: TspCOW1_28460.
* D-Fructose 1-phosphate <=> Glycerone phosphate + D-Glyceraldehyde (R02568, EC 4.1.2.13). Catalysed by fructose-bisphosphate aldolase, class I: TspCOW1_07590; fructose-bisphosphate aldolase, class II: TspCOW1_04050, TspCOW1_28150; fructose-bisphosphate aldolase, class I: TspCOW1_10970.
* D-Mannose => D-Mannose 6-phosphate. Protein N(pi)-phospho-L-histidine + D-Mannose <=> Protein histidine + D-Mannose 6-phosphate (R02630, EC 2.7.1.191). Catalysed by mannose PTS system EIIA component: TspCOW1_16430.
* L-Fuculose 1-phosphate => (S)-Lactaldehyde + Glycerone phosphate. L-Fuculose 1-phosphate <=> Glycerone phosphate + (S)-Lactaldehyde (R02262, EC 4.1.2.17). Catalysed by L-fuculose-phosphate aldolase: TspCOW1_19200.

Modules complete in this genome:
* GDP-L-Fuc biosynthesis, GDP-Man => GDP-L-Fuc (M01016)
* GDP-Man biosynthesis, Fru-6P => GDP-Man (M01000)
